# Benzoate degradation - Sorangium cellulosum So0157-2
KEGG pathway scu00362
Organism: Sorangium cellulosum So0157-2 (Prokaryotes > Bacteria > Myxococcota > Sorangium)
Projected from a reference pathway through KEGG orthologs, so not all of it need apply to this organism.
Class: Metabolism > Xenobiotics biodegradation and metabolism

[Reactions]
* Catechol => cis,cis-Muconate. Catechol + Oxygen <=> cis,cis-Muconate (R00817, EC 1.13.11.1). Catalysed by catechol 1,2-dioxygenase: SCE1572_31435.
* Cyclohexane-1-carboxylate => trans-4-Hydroxycyclohexanecarboxylate. Cyclohexane-1-carboxylate + 2 Reduced ferredoxin + Oxygen + 2 H+ <=> trans-4-Hydroxycyclohexanecarboxylate + 2 Oxidized ferredoxin + H2O (R13327, EC 1.14.15.40). Catalysed by ferredoxin, 2Fe-2S: SCE1572_42670.
* 2-Hydroxymuconate <=> gamma-Oxalocrotonate (R03966, EC 5.3.2.6). Catalysed by 4-oxalocrotonate tautomerase: SCE1572_20215.
* 3-Oxoadipyl-CoA => Succinyl-CoA + Acetyl-CoA. Succinyl-CoA + Acetyl-CoA <=> CoA + 3-Oxoadipyl-CoA (R00829, EC 2.3.1.16). Catalysed by acetyl-CoA acyltransferase: fadI (SCE1572_00285), SCE1572_43690.
* 2-Carboxy-2,5-dihydro-5-oxofuran-2-acetate <=> 2-Oxo-2,3-dihydrofuran-5-acetate. 2-Carboxy-2,5-dihydro-5-oxofuran-2-acetate <=> 2-Oxo-2,3-dihydrofuran-5-acetate + CO2 (R03470, EC 4.1.1.44). Catalysed by 4-carboxymuconolactone decarboxylase: SCE1572_22105.
* 4-Hydroxybenzoyl-CoA => 4-Hydroxybenzoate. 4-Hydroxybenzoyl-CoA + H2O <=> 4-Hydroxybenzoate + CoA (R01301, EC 3.1.2.23). Catalysed by 4-hydroxybenzoyl-CoA thioesterase: SCE1572_10950.
* Benzoyl-CoA => 2,3-Epoxy-2,3-dihydrobenzoyl-CoA. Benzoyl-CoA + NADPH + H+ + Oxygen <=> 2,3-Epoxy-2,3-dihydrobenzoyl-CoA + NADP+ + H2O (R09555, EC 1.14.13.208). Catalysed by benzoyl-CoA 2,3-epoxidase subunit B: SCE1572_07645.
* 2,3-Epoxy-2,3-dihydrobenzoyl-CoA => 3,4-Didehydroadipyl-CoA semialdehyde. 2,3-Epoxy-2,3-dihydrobenzoyl-CoA + 2 H2O <=> 3,4-Didehydroadipyl-CoA semialdehyde + Formate (R09556, EC 4.1.2.44). Catalysed by benzoyl-CoA-dihydrodiol lyase: SCE1572_07650.
* 3,4-Didehydroadipyl-CoA semialdehyde => 3,4-Didehydroadipyl-CoA. 3,4-Didehydroadipyl-CoA semialdehyde + NADP+ + H2O <=> 3,4-Didehydroadipyl-CoA + NADPH + H+ (R09554, EC 1.2.1.77). Catalysed by 3,4-dehydroadipyl-CoA semialdehyde dehydrogenase: SCE1572_21885.
* 3-Hydroxypimeloyl-CoA => 3-Oxopimeloyl-CoA. 3-Hydroxypimeloyl-CoA + NAD+ <=> 3-Oxopimeloyl-CoA + NADH + H+ (R05305, EC 1.1.1.35). Catalysed by 3-hydroxyacyl-CoA dehydrogenase / enoyl-CoA hydratase / 3-hydroxybutyryl-CoA epimerase: fadJ (SCE1572_00280); 3-hydroxyacyl-CoA dehydrogenase: SCE1572_43695.
* 3-Oxopimeloyl-CoA => Glutaryl-CoA. 3-Oxopimeloyl-CoA + CoA <=> Glutaryl-CoA + Acetyl-CoA (R05586, EC 2.3.1.16). Catalysed by acetyl-CoA acyltransferase: fadI, SCE1572_43690.
* Glutaryl-CoA => Crotonoyl-CoA. Glutaryl-CoA + Electron-transferring flavoprotein <=> Crotonoyl-CoA + Reduced electron-transferring flavoprotein + CO2 (R02488, EC 1.3.8.6). Catalysed by glutaryl-CoA dehydrogenase: SCE1572_12130.
* Crotonoyl-CoA => (S)-3-Hydroxybutanoyl-CoA. (S)-3-Hydroxybutanoyl-CoA <=> Crotonoyl-CoA + H2O (R03026, EC 4.2.1.17). Catalysed by 3-hydroxyacyl-CoA dehydrogenase / enoyl-CoA hydratase / 3-hydroxybutyryl-CoA epimerase: fadJ.
* (S)-3-Hydroxybutanoyl-CoA => Acetoacetyl-CoA. (S)-3-Hydroxybutanoyl-CoA + NADP+ <=> Acetoacetyl-CoA + NADPH + H+ (R01976, EC 1.1.1.157). Catalysed by 3-hydroxybutyryl-CoA dehydrogenase: SCE1572_02160, SCE1572_45390.
* Acetoacetyl-CoA => Acetyl-CoA. 2 Acetyl-CoA <=> CoA + Acetoacetyl-CoA (R00238, EC 2.3.1.16, 2.3.1.9). Catalysed by acetyl-CoA C-acetyltransferase: SCE1572_44230, SCE1572_41455; acetyl-CoA acyltransferase: fadI, SCE1572_43690.
* Resorcinol => Benzene-1,2,4-triol. Resorcinol + FADH2 + Oxygen <=> Benzene-1,2,4-triol + FAD + H2O (R11348, EC 1.14.14.27). Catalysed by resorcinol 4-hydroxylase (FADH2): SCE1572_16175.
